# Phenazine biosynthesis - Planococcus shenhongbingii
KEGG pathway pshe00405
Organism: Planococcus shenhongbingii (Prokaryotes > Bacteria > Bacilli > Planococcus)
Projected from a reference pathway through KEGG orthologs, so not all of it need apply to this organism.
Only part of this genome's gene assignments is listed here.
Class: Metabolism > Biosynthesis of other secondary metabolites

Reactions:
* (5S,6S)-6-Amino-5-hydroxycyclohexa-1,3-diene-1-carboxylate <=> (1R,6S)-6-Amino-5-oxocyclohex-2-ene-1-carboxylate (R09707, EC 5.3.3.17). Catalysed by trans-2,3-dihydro-3-hydroxyanthranilate isomerase: QWY16_04935.
* Chorismate => Anthranilate. Chorismate + L-Glutamine <=> Anthranilate + Pyruvate + L-Glutamate (R00986, EC 4.1.3.27). Catalysed by anthranilate synthase component I: trpE (QWY16_01270); anthranilate synthase component II: QWY16_01275.
